Pathway: Naphthalene degradation - Paenibacillus larvae
KEGG pathway plv00626
Organism: Paenibacillus larvae (Prokaryotes > Bacteria > Bacilli > Paenibacillus)
Derived from the reference map by orthology, which does not show that the pathway is active here.
Class: Metabolism > Xenobiotics biodegradation and metabolism

## Reactions
  1-Hydroxymethylnaphthalene => 1-Naphthaldehyde. 1-Hydroxymethylnaphthalene + NAD+ <=> 1-Naphthaldehyde + NADH + H+ (R06917, EC 1.1.1.1). Catalysed by acetaldehyde dehydrogenase / alcohol dehydrogenase: adhE2 (ERIC2_c25340).
  (2-Naphthyl)methanol => 2-Naphthaldehyde. (2-Naphthyl)methanol + NAD+ <=> 2-Naphthaldehyde + NADH + H+ (R06927, EC 1.1.1.1). Catalysed by acetaldehyde dehydrogenase / alcohol dehydrogenase: adhE2.
